N(7)-methylguanine-tRNA biosynthesis in Niastella populi

Class: tRNA modification. Proteins placed by automatic annotation (unreviewed entries).

Member: tRNA (guanine(46)-N(7))-methyltransferase (EC 2.1.1.33). Genes: trmB (A4R26_11305, A0A1V9GC70)
  guanosine(46) in tRNA + S-adenosyl-L-methionine = N(7)-methylguanosine(46) in tRNA + S-adenosyl-L-homocysteine [RHEA:42708]
